Organism: Brassica rapa
Source: MapMan bin assignment (PLAZA 5.0)

SWI/SNF complexes (42):
BraA04t18068Z, BraA02t04937Z, BraA03t11420Z, BraA04t18089Z, BraA02t08814Z, BraA03t10719Z, BraA05t20231Z, BraA04t18883Z, BraA07t30165Z, BraA01t00389Z, BraA03t09979Z, BraA05t22055Z, BraA08t33284Z, BraA01t04455Z, BraA10t43341Z, BraA07t31730Z, BraA01t00552Z, BraA08t34864Z, BraA05t21452Z, BraA09t36041Z, BraA10t44493Z, BraA07t29294Z, BraA08t33648Z, BraA08t34815Z, BraA06t24871Z,
BraA01t04578Z, BraA09t40735Z, BraA05t19028Z, BraA10t44247Z, BraA06t24774Z, BraA08t33289Z, BraA03t11103Z, BraA10t44408Z, BraA09t36133Z, BraA01t01313Z, BraA03t11817Z, BraA03t14412Z, BraA03t11086Z, BraA03t11763Z, BraA08t33765Z, BraA03t15193Z, BraA06t26715Z

ISWI complexes (28):
BraA02t05132Z, BraA01t04441Z, BraA02t06475Z, BraA10t44860Z, BraA09t39272Z, BraA10t44159Z, BraA05t22882Z, BraA09t41336Z, BraA10t44606Z, BraA05t22826Z, BraA09t36755Z, BraA06t25350Z, BraA02t05858Z, BraA02t05684Z, BraA03t09897Z, BraA09t36092Z, BraA10t43069Z, BraA08t34944Z, BraA03t10398Z, BraA01t02612Z, BraA07t28222Z, BraA08t34505Z, BraA01t02388Z, BraA03t09746Z, BraA06t24632Z,
BraA07t31014Z, BraA06t27612Z, BraA06t26550Z

INO80 complex (12):
BraA01t00010Z, BraA01t02890Z, BraA01t04422Z, BraA02t05994Z, BraA03t11809Z, BraA03t12660Z, BraA04t16041Z, BraA04t16042Z, BraA05t19053Z, BraA05t22499Z, BraA07t28089Z, BraA09t40472Z

SWR1 complex (16):
BraA01t04666Z, BraA03t10381Z, BraA03t10534Z, BraA05t19061Z, BraA05t19868Z, BraA05t22469Z, BraA05t23202Z, BraA06t24575Z, BraA06t26211Z, BraA06t27525Z, BraA07t28063Z, BraA08t32068Z, BraA08t34974Z, BraA10t43643Z, BraA10t43929Z, BraSC79t46677Z

ALC1 complex (1):
BraA05t19483Z

ETL1 complex (1):
BraA09t37985Z

CHD activities (4):
BraA01t00598Z, BraA09t36683Z, BraA09t37740Z, BraA09t40986Z

Other activities (22):
BraA01t02815Z, BraA01t03123Z, BraA03t09697Z, BraA03t10397Z, BraA03t13307Z, BraA03t14890Z, BraA04t16237Z, BraA04t18570Z, BraA05t21018Z, BraA05t21793Z, BraA05t21881Z, BraA06t23527Z, BraA06t23766Z, BraA06t26005Z, BraA06t27653Z, BraA07t29364Z, BraA08t35559Z, BraA09t40189Z, BraA09t42158Z, BraA10t42638Z, BraA10t42641Z, BraA10t45149Z

MapMan bin: Chromatin organisation > nucleosome remodeling
Identifier: 12.4
Parent bin: Chromatin organisation
Child terms with annotated genes: Chromatin organisation > nucleosome remodeling > SWI/SNF chromatin remodeling complexes (42); Chromatin organisation > nucleosome remodeling > ISWI chromatin remodeling complexes (28); Chromatin organisation > nucleosome remodeling > INO80 chromatin remodeling complex (12); Chromatin organisation > nucleosome remodeling > SWR1 chromatin remodeling complex (16); Chromatin organisation > nucleosome remodeling > ALC1 chromatin remodeling complex (1); Chromatin organisation > nucleosome remodeling > ETL1 chromatin remodeling complex (1); Chromatin organisation > nucleosome remodeling > CHD chromatin remodeling activities (4); Chromatin organisation > nucleosome remodeling > other chromatin remodeling activities (22)
